AGORA2 Gardnerella vaginalis JCP7672: Nucleotide salvage pathway
Organism: Gardnerella vaginalis JCP7672
4 reactions and 3 genes.
Reactions are grouped by the subsystem they have in other AGORA2 strains.

1. Adenine Phosphoribosyltransferase, EC 2.4.2.7, 2.4.2.8
   Adenine + 5-Phospho-alpha-D-ribose 1-diphosphate => AMP + Diphosphate  (cytoplasm)
   Genes: HMPREF1575_RS03725

2. Guanine Phosphoribosyltransferase, EC 2.4.2.22, 2.4.2.7, 2.4.2.8
   Guanine + 5-Phospho-alpha-D-ribose 1-diphosphate => GMP + Diphosphate  (cytoplasm)
   Genes: HMPREF1575_RS00945

3. Hypoxanthine Phosphoribosyltransferase (Hypoxanthine), EC 2.4.2.8
   Hypoxanthine + 5-Phospho-alpha-D-ribose 1-diphosphate => IMP + Diphosphate  (cytoplasm)
   Genes: HMPREF1575_RS00945

4. uracil phosphoribosyltransferase, EC 2.4.2.9
   5-Phospho-alpha-D-ribose 1-diphosphate + uracil => Diphosphate + UMP  (cytoplasm)
   Genes: HMPREF1575_RS01685 and unknown gene

Genes: HMPREF1575_RS03725, HMPREF1575_RS00945, HMPREF1575_RS01685